molybdopterin biosynthesis in Undaria pinnatifida
Subsystem of phaeogem Undaria pinnatifida, a genome-scale metabolic model of Undaria pinnatifida. It holds 6 reactions and 13 genes.

1. GTP 8,9-lyase (cyclic pyranopterin monophosphate-forming) (RXN-8340)
   S-adenosyl-L-methionine + GTP + a reduced two electron carrier -> (8S)-3',8-cyclo-7,8-dihydroguanosine 5'-triphosphate + L-methionine + 5'-deoxyadenosine + an oxidized electron carrier + H+  (cytosol)
   Genes: (UNPIN0070CG0200) or (UNPIN0008CG0640)

2. RXN-17809
   (8S)-3',8-cyclo-7,8-dihydroguanosine 5'-triphosphate -> cyclic pyranopterin phosphate + diphosphate  (cytosol)
   Genes: (UNPIN0008CG0640) or (UNPIN0070CG0200)

3. MPT synthase (RXN-8342)
   cyclic pyranopterin phosphate + 2 a thiocarboxylated + H2O -> molybdopterin + 2 a small subunit of molybdopterin synthase + 4 H+  (cytosol)
   Genes: UNPIN1027CG0020

4. ATP:molybdopterin-synthase adenylyltransferase (RXN-11361)
   a small subunit of molybdopterin synthase + ATP + H+ -> a carboxy-adenylated + diphosphate  (cytosol)
   Genes: (UNPIN2633CG0010 and UNPIN0386CG0200) or (UNPIN0022CG0420) or (UNPIN0386CG0210 and UNPIN3788CG0010) or (UNPIN0386CG0210 and UNPIN3788CG0010 and UNPIN0022CG0420)

5. Cnx5 (gene name) (RXN-12473)
   a carboxy-adenylated + a [molybdopterin synthase sulfurtransferase]-S-sulfanyl-L-cysteine + a reduced two electron carrier -> a thiocarboxylated + a [molybdopterin synthase sulfurtransferase]-L-cysteine + AMP + an oxidized electron carrier + H+  (cytosol)
   Genes: (UNPIN2633CG0010 and UNPIN0386CG0200) or (UNPIN0022CG0420) or (UNPIN0386CG0210 and UNPIN3788CG0010) or (UNPIN0386CG0210 and UNPIN3788CG0010 and UNPIN0022CG0420)

6. IscS (RXN-22698)
   L-cysteine + a [molybdopterin synthase sulfurtransferase]-L-cysteine -> L-alanine + a [molybdopterin synthase sulfurtransferase]-S-sulfanyl-L-cysteine  (cytosol)
   Genes: (UNPIN0087CG0010) or (UNPIN0068CG0130) or (UNPIN0137CG0260) or (UNPIN0048CG0380) or (UNPIN0104CG0310)

Genes: UNPIN2633CG0010, UNPIN0386CG0200, UNPIN0022CG0420, UNPIN0386CG0210, UNPIN3788CG0010, UNPIN0008CG0640, UNPIN0070CG0200, UNPIN0087CG0010, UNPIN0068CG0130, UNPIN0137CG0260, UNPIN0048CG0380, UNPIN0104CG0310, UNPIN1027CG0020